Pathway: Thiamine metabolism - Cavia porcellus (domestic guinea pig)
KEGG pathway cpoc00730
Organism: Cavia porcellus (domestic guinea pig) (Eukaryotes > Animals > Mammals > Rodents)
Genes are placed on KEGG's reference pathway by orthology. The organism may not use every step.
Class: Metabolism > Metabolism of cofactors and vitamins

Reactions:
Thiamin monophosphate => Thiamine. Thiamin monophosphate + H2O <=> Thiamine + Orthophosphate (R02135, EC 3.1.3.1, 3.1.3.2). Catalysed by alkaline phosphatase: Alpl (100718683), 100724677, 100724954; low molecular weight phosphotyrosine protein phosphatase: Acp1 (100728674).
Thiamine => Thiamin diphosphate. ATP + Thiamine <=> AMP + Thiamin diphosphate (R00619, EC 2.7.6.2). Catalysed by thiamine pyrophosphokinase: Tpk1 (100718974).
Thiamin diphosphate => Thiamin monophosphate. Thiamin diphosphate + H2O <=> Thiamin monophosphate + Orthophosphate (R00615, EC 3.6.1.15). Catalysed by nucleoside-triphosphatase: Ntpcr (100727971).
Thiamin triphosphate => Thiamin diphosphate. Thiamin triphosphate + H2O <=> Thiamin diphosphate + Orthophosphate (R00618, EC 3.6.1.28). Catalysed by thiamine-triphosphatase: Thtpa (100725495).
Thiamin diphosphate => Thiamin triphosphate. Thiamin diphosphate + ADP <=> Thiamin triphosphate + AMP (R11319, EC 2.7.4.3). Catalysed by adenylate kinase: Ak2 (100714579), Ak5 (100714720), Ak1 (100724853), Ak4 (100725972), Ak8 (100726292), Ak7 (100727823).
[Enzyme]-cysteine + L-Cysteine => [Enzyme]-S-sulfanylcysteine. [Enzyme]-cysteine + L-Cysteine <=> [Enzyme]-S-sulfanylcysteine + L-Alanine (R07460, EC 2.8.1.7). Catalysed by cysteine desulfurase: Nfs1 (100733215).
